# Propanoate metabolism - Sinorhizobium prairiense
KEGG pathway spre00640
Organism: Sinorhizobium prairiense (Prokaryotes > Bacteria > Alphaproteobacteria > Sinorhizobium)
The steps and any description are KEGG's general ones. This genome's genes are matched to them by orthology.
Only part of this genome's gene assignments is listed here.
Class: Metabolism > Carbohydrate metabolism

[Reactions]
  Propenoyl-CoA <=> 3-Hydroxypropionyl-CoA. 3-Hydroxypropionyl-CoA <=> Propenoyl-CoA + H2O (R03045, EC 4.2.1.17). Catalysed by enoyl-CoA hydratase: N0Q91_16100.
  3-Oxopropanoate => Acetyl-CoA. 3-Oxopropanoate + CoA + NAD+ <=> Acetyl-CoA + CO2 + NADH + H+ (R00705, EC 1.2.1.18, 1.2.1.27). Catalysed by malonate-semialdehyde dehydrogenase (acetylating) / methylmalonate-semialdehyde dehydrogenase: N0Q91_14345.
  3-Oxopropanoate => Acetyl-CoA. 3-Oxopropanoate + CoA + NADP+ <=> Acetyl-CoA + CO2 + NADPH + H+ (R00706, EC 1.2.1.18). Catalysed by malonate-semialdehyde dehydrogenase (acetylating) / methylmalonate-semialdehyde dehydrogenase: N0Q91_14345.
  (R)-Methylmalonyl-CoA <=> Succinyl-CoA (R00833, EC 5.4.99.2). Catalysed by methylmalonyl-CoA mutase: scpA (N0Q91_25095).
  (2S,3R)-3-Hydroxybutane-1,2,3-tricarboxylate <=> Succinate. (2S,3R)-3-Hydroxybutane-1,2,3-tricarboxylate <=> Pyruvate + Succinate (R00409, EC 4.1.3.30). Catalysed by isocitrate/methylisocitrate lyase: aceA (N0Q91_14430).
  Propanoyl phosphate <=> Propanoyl-CoA. Propanoyl-CoA + Orthophosphate <=> Propanoyl phosphate + CoA (R00921, EC 2.3.1.8). Catalysed by phosphate acetyltransferase: pta (N0Q91_30485).
  Enzyme N6-(S-propyldihydrolipoyl)lysine => Enzyme N6-(dihydrolipoyl)lysine + Propanoyl-CoA. Propanoyl-CoA + Enzyme N6-(dihydrolipoyl)lysine <=> CoA + Enzyme N6-(S-propyldihydrolipoyl)lysine (R10998, EC 2.3.1.168). Catalysed by 2-oxoisovalerate dehydrogenase E2 component (dihydrolipoyl transacylase): N0Q91_02930.
  Enzyme N6-(dihydrolipoyl)lysine => Enzyme N6-(lipoyl)lysine. Enzyme N6-(dihydrolipoyl)lysine + NAD+ <=> Enzyme N6-(lipoyl)lysine + NADH + H+ (R07618, EC 1.8.1.4). Catalysed by dihydrolipoyl dehydrogenase: lpdA (N0Q91_02925), lpdA (N0Q91_10510), lpdA (N0Q91_19215).
  Propanoate <=> Propanoyl-CoA. Acetyl-CoA + Propanoate <=> Acetate + Propanoyl-CoA (R00928, EC 2.8.3.1). Catalysed by propionate CoA-transferase: N0Q91_18085.
  Acetyl-CoA => Malonyl-CoA. ATP + Acetyl-CoA + HCO3- <=> ADP + Orthophosphate + Malonyl-CoA (R00742, EC 6.4.1.2). Catalysed by acetyl-CoA carboxylase carboxyl transferase subunit beta: accD (N0Q91_17770); acetyl-CoA carboxylase biotin carboxyl carrier protein: accB (N0Q91_11170).
  (S)-Methylmalonate semialdehyde => Propanoyl-CoA. (S)-Methylmalonate semialdehyde + CoA + NAD+ <=> Propanoyl-CoA + CO2 + NADH + H+ (R00935, EC 1.2.1.27). Catalysed by malonate-semialdehyde dehydrogenase (acetylating) / methylmalonate-semialdehyde dehydrogenase: N0Q91_14345.
  Succinate <=> Succinyl-CoA. ATP + Succinate + CoA <=> ADP + Orthophosphate + Succinyl-CoA (R00405, EC 6.2.1.5). Catalysed by succinyl-CoA synthetase alpha subunit: sucD (N0Q91_19185); succinyl-CoA synthetase beta subunit: sucC (N0Q91_19180).
  (S)-Lactate <=> Lactoyl-CoA. Lactoyl-CoA + Propanoate <=> (S)-Lactate + Propanoyl-CoA (R01449, EC 2.8.3.1). Catalysed by propionate CoA-transferase: N0Q91_18085.
